Organism: Physcomitrella patens
Source: PlantRegMap
Method: promoter scan with the factor's binding motif, no further support

Genes with the motif in their promoter (318):
HFO, Pp3c10_13370, Pp3c10_15970, Pp3c10_16420, Pp3c10_17810, Pp3c10_18600, Pp3c10_2020, Pp3c10_22719, Pp3c10_23690, Pp3c10_2770, Pp3c10_4890, Pp3c10_6090, Pp3c10_8650, Pp3c11_15160, Pp3c11_16960, Pp3c11_19430, Pp3c11_23290, Pp3c11_23942, Pp3c11_23960, Pp3c11_3190, Pp3c11_5240, Pp3c11_7920, Pp3c11_9040, Pp3c12_10030, Pp3c12_12000,
Pp3c12_17300, Pp3c12_22870, Pp3c12_23650, Pp3c12_4400, Pp3c12_4410, Pp3c12_5140, Pp3c12_6460, Pp3c12_7610, Pp3c12_9430, Pp3c13_13290, Pp3c13_16180, Pp3c13_19470, Pp3c13_20730, Pp3c13_23370, Pp3c13_3389, Pp3c13_3400, Pp3c13_4500, Pp3c13_4510, Pp3c14_12710, Pp3c14_1470, Pp3c14_24990, Pp3c14_25480, Pp3c14_26250, Pp3c14_4330, Pp3c14_5410,
Pp3c14_5500, Pp3c14_680, Pp3c14_8750, Pp3c14_8770, Pp3c14_9750, Pp3c15_13500, Pp3c15_13510, Pp3c15_21840, Pp3c15_21880, Pp3c15_23280, Pp3c15_3450, Pp3c15_3820, Pp3c15_570, Pp3c15_680, Pp3c15_690, Pp3c16_10130, Pp3c16_10290, Pp3c16_16590, Pp3c16_17130, Pp3c16_18330, Pp3c16_24460, Pp3c16_25660, Pp3c16_5140, Pp3c16_5160, Pp3c16_5970,
Pp3c16_7170, Pp3c16_8150, Pp3c16_860, Pp3c17_15780, Pp3c17_15800, Pp3c17_21780, Pp3c17_21870, Pp3c18_12300, Pp3c18_13990, Pp3c18_14270, Pp3c18_14481, Pp3c18_15400, Pp3c18_18460, Pp3c18_19690, Pp3c18_22010, Pp3c18_2310, Pp3c18_4840, Pp3c19_10380, Pp3c19_14180, Pp3c19_14181, Pp3c19_14950, Pp3c19_1530, Pp3c19_17090, Pp3c19_18500, Pp3c19_18510,
Pp3c19_19390, Pp3c19_20009, Pp3c19_20484, Pp3c19_22400, Pp3c19_320, Pp3c19_4360, Pp3c19_6909, Pp3c1_1160, Pp3c1_14640, Pp3c1_14660, Pp3c1_14663, Pp3c1_16010, Pp3c1_17721, Pp3c1_20420, Pp3c1_20770, Pp3c1_21120, Pp3c1_25430, Pp3c1_28430, Pp3c1_28730, Pp3c1_29050, Pp3c1_32870, Pp3c1_32890, Pp3c1_33080, Pp3c1_35820, Pp3c1_36300,
Pp3c1_7830, Pp3c1_9420, Pp3c1_9700, Pp3c20_11560, Pp3c20_11570, Pp3c20_15060, Pp3c20_1610, Pp3c20_18430, Pp3c20_5060, Pp3c20_6190, Pp3c20_760, Pp3c21_100, Pp3c21_10640, Pp3c21_13480, Pp3c21_20820, Pp3c21_4670, Pp3c21_8190, Pp3c22_13410, Pp3c22_14160, Pp3c22_16753, Pp3c22_17130, Pp3c22_17580, Pp3c22_17830, Pp3c22_20980, Pp3c22_21710,
Pp3c22_22990, Pp3c22_260, Pp3c22_4749, Pp3c22_5850, Pp3c22_5980, Pp3c22_9370, Pp3c23_1190, Pp3c23_12760, Pp3c23_15260, Pp3c23_16590, Pp3c23_19980, Pp3c23_20720, Pp3c23_21570, Pp3c23_21798, Pp3c23_3850, Pp3c23_3860, Pp3c23_5234, Pp3c23_5320, Pp3c23_8000, Pp3c23_8630, Pp3c24_10340, Pp3c24_10810, Pp3c24_11100, Pp3c24_13220, Pp3c24_13420,
Pp3c24_16040, Pp3c24_17430, Pp3c24_2595, Pp3c24_4600, Pp3c24_6040, Pp3c24_6770, Pp3c24_9230, Pp3c24_9380, Pp3c25_12660, Pp3c25_1430, Pp3c25_4529, Pp3c25_7190, Pp3c25_8800, Pp3c26_10680, Pp3c26_10900, Pp3c26_11320, Pp3c26_11780, Pp3c26_1430, Pp3c26_14310, Pp3c26_14320, Pp3c26_4470, Pp3c26_480, Pp3c26_5200, Pp3c26_8090, Pp3c26_8350,
Pp3c27_6610, Pp3c27_7490, Pp3c2_10620, Pp3c2_1600, Pp3c2_18030, Pp3c2_22470, Pp3c2_22478, Pp3c2_23460, Pp3c2_28690, Pp3c2_29610, Pp3c2_29630, Pp3c2_32770, Pp3c2_35200, Pp3c2_36810, Pp3c2_5420, Pp3c2_5440, Pp3c2_6600, Pp3c2_6609, Pp3c3_12279, Pp3c3_1240, Pp3c3_14030, Pp3c3_16700, Pp3c3_16710, Pp3c3_18850, Pp3c3_22150,
Pp3c3_24130, Pp3c3_27030, Pp3c3_27039, Pp3c3_29330, Pp3c3_31850, Pp3c3_33600, Pp3c3_33630, Pp3c3_33910, Pp3c3_37020, Pp3c3_37640, Pp3c3_5060, Pp3c3_7820, Pp3c3_9180, Pp3c3_9980, Pp3c4_10610, Pp3c4_11630, Pp3c4_16320, Pp3c4_16910, Pp3c4_21180, Pp3c4_24780, Pp3c4_28281, Pp3c4_4410, Pp3c4_7130, Pp3c4_7880, Pp3c4_8119,
Pp3c4_9720, Pp3c5_12130, Pp3c5_13770, Pp3c5_17880, Pp3c5_1800, Pp3c5_19640, Pp3c5_20140, Pp3c5_21140, Pp3c5_22111, Pp3c5_25610, Pp3c5_4530, Pp3c5_5010, Pp3c5_611, Pp3c5_7570, Pp3c6_1370, Pp3c6_13860, Pp3c6_16240, Pp3c6_1870, Pp3c6_20070, Pp3c6_23040, Pp3c6_23160, Pp3c6_26190, Pp3c6_26380, Pp3c6_26390, Pp3c6_27040,
Pp3c6_27740, Pp3c6_28770, Pp3c6_7350, Pp3c6_9838, Pp3c7_12740, Pp3c7_15720, Pp3c7_24330, Pp3c7_24490, Pp3c7_7980, Pp3c7_950, Pp3c8_12860, Pp3c8_13850, Pp3c8_16110, Pp3c8_18430, Pp3c8_22580, Pp3c8_3290, Pp3c8_6950, Pp3c9_1080, Pp3c9_1090, Pp3c9_11130, Pp3c9_11990, Pp3c9_12300, Pp3c9_14540, Pp3c9_1560, Pp3c9_15840,
Pp3c9_17700, Pp3c9_20330, Pp3c9_25590, Pp3c9_6660, Pp3c9_8080, Pp3c9_8300, Pp3s169_30, Pp3s30_128, Pp3s30_174, Pp3s30_626, Pp3s30_820, Pp3s32_150, Pp3s32_160, Pp3s32_340, Pp3s32_350, Pp3s32_530, Pp3s34_404, Pp3s70_200

Regulon: Pp3c22_10160 targets
